Threonine biosynthesis in Thermosulfidibacter takaii ABI70S6

Genome GCF_001547735.1 (Aquificota); 1 of 3 orthologous groups present.

- ThrC, Threonine synthase (COG0498; EC 4.2.3.1): AXH83_RS09155 (WP_068550687.1, 457 aa)
Not found in this genome: ThrB (COG0083), SrkA (COG2334)
